Organism: Paenactinomyces guangxiensis. Proteins placed by automatic annotation (unreviewed entries).

Sub-pathway: protein N(6)-(lipoyl)lysine from lipoate
Step 1 of 2: lipoate--protein ligase (EC 6.3.1.20). Genes: H1191_03595 (A0A7W1WP77)
  L-lysyl-[lipoyl-carrier protein] + (R)-lipoate + ATP = N(6)-[(R)-lipoyl]-L-lysyl-[lipoyl-carrier protein] + AMP + diphosphate + H(+) [RHEA:49288]

Pathway: protein lipoylation via exogenous pathway (protein modification) in Paenactinomyces guangxiensis.
